# Phytohormone action > salicylic acid > perception and signal transduction

Organism: Coffea canephora
Source: MapMan bin assignment (PLAZA 5.0)

Phytohormone action > salicylic acid > perception and signal transduction > receptor protein (NPR3/4) (2):
- Cc05_g01250
- Cc09_g06750

Phytohormone action > salicylic acid > perception and signal transduction > receptor protein (NPR1) (1):
- Cc06_g11580

Identifier: 11.8.2
Parent bin: Phytohormone action > salicylic acid
Child terms with annotated genes: Phytohormone action > salicylic acid > perception and signal transduction > receptor protein (NPR3/4) (2); Phytohormone action > salicylic acid > perception and signal transduction > receptor protein (NPR1) (1)
